UMP biosynthesis via salvage pathway in Pavo cristatus

Class: Pyrimidine metabolism. Proteins placed by automatic annotation (unreviewed entries).

Sub-pathway: UMP from uridine
Step 1 of 1: uridine/cytidine kinase (EC 2.7.1.48). Genes: ENSPSTG00000000306.1 (A0A8C9EHH6), ENSPSTG00000019358.1 (A0A8C9G6E4)
  uridine + ATP = UMP + ADP + H(+) [RHEA:16825]
  cytidine + ATP = CMP + ADP + H(+) [RHEA:24674]
Step 1 of 1: uridine/cytidine kinase (EC 2.7.1.48). Genes: ENSPSTG00000010479.1 (A0A8C9FF91), ENSPSTG00000017921.1 (A0A8C9G2X6)
  cytidine + ATP = CMP + ADP + H(+) [RHEA:24674]
  uridine + ATP = UMP + ADP + H(+) [RHEA:16825]

Sub-pathway: uracil from uridine (phosphorylase route)
Step 1 of 1: uridine phosphorylase (EC 2.4.2.3); pyrimidine-nucleoside phosphorylase (EC 2.4.2.2). Genes: ENSPSTG00000000136.1 (A0A8C9EGY9), ENSPSTG00000005052.1 (A0A8C9EZ72), ENSPSTG00000008921.1 (A0A8C9L9V1)
  uridine + phosphate = alpha-D-ribose 1-phosphate + uracil [RHEA:24388]
Step 1 of 1: uridine phosphorylase (EC 2.4.2.3); pyrimidine-nucleoside phosphorylase (EC 2.4.2.2). Genes: ENSPSTG00000005052.1 (A0A8C9EYZ5)
  uridine + phosphate = alpha-D-ribose 1-phosphate + uracil [RHEA:24388]
  2'-deoxyuridine + phosphate = 2-deoxy-alpha-D-ribose 1-phosphate + uracil [RHEA:22824]
